# Ubiquinone and other terpenoid-quinone biosynthesis - Rhodococcus globerulus
KEGG pathway rgo00130
Organism: Rhodococcus globerulus (Prokaryotes > Bacteria > Actinomycetota > Rhodococcus)
The steps and any description are KEGG's general ones. This genome's genes are matched to them by orthology.
Class: Metabolism > Metabolism of cofactors and vitamins

Ubiquinone (UQ), also called coenzyme Q, and plastoquinone (PQ) are electron carriers in oxidative phosphorylation and photosynthesis, respectively. The quinoid nucleus of ubiquinone is derived from the shikimate pathway; 4-hydroxybenzoate is directly formed from chorismate in bacteria, while it can be formed from either chorismate or tyrosine in yeast. The following biosynthesis of terpenoid moiety involves reactions of prenylation, decarboxylation, and three hydroxylations alternating with three methylations. The order of these reactions are somewhat different between bacteria and yeast. Phylloquinone (vitamin K1), menaquinone (vitamin K2), and tocopherol (vitamin E) are fat-soluble vitamins. Phylloquinone is a compound present in all photosynthetic plants serving as a cofactor for photosystem I-mediated electron transport. Menaquinone is an obligatory component of the electron-transfer pathway in bacteria.

Menaquinone biosynthesis, chorismate (+ polyprenyl-PP) => menaquinol (module M00116, partly present)
1. Chorismate <=> Isochorismate (R01717, EC 5.4.4.2). Catalysed by isochorismate synthase: KYT97_00955, KYT97_13415.
2. Isochorismate => 2-Succinyl-5-enolpyruvyl-6-hydroxy-3-cyclohexene-1-carboxylate. Isochorismate + 2-Oxoglutarate <=> 2-Succinyl-5-enolpyruvyl-6-hydroxy-3-cyclohexene-1-carboxylate + CO2 (R08165, EC 2.2.1.9). Catalysed by 2-succinyl-5-enolpyruvyl-6-hydroxy-3-cyclohexene-1-carboxylate synthase: menD (KYT97_10085).
3. 2-Succinyl-5-enolpyruvyl-6-hydroxy-3-cyclohexene-1-carboxylate => (1R,6R)-6-Hydroxy-2-succinylcyclohexa-2,4-diene-1-carboxylate. Reaction R08166. No gene is listed for this step.
4. (1R,6R)-6-Hydroxy-2-succinylcyclohexa-2,4-diene-1-carboxylate => 2-Succinylbenzoate. 2-Succinylbenzoate + H2O <=> (1R,6R)-6-Hydroxy-2-succinylcyclohexa-2,4-diene-1-carboxylate (R04031, EC 4.2.1.113). Catalysed by o-succinylbenzoate synthase: menC (KYT97_01060), KYT97_10105.
5. 2-Succinylbenzoate => 2-Succinylbenzoyl-CoA. ATP + 2-Succinylbenzoate + CoA <=> AMP + Diphosphate + 2-Succinylbenzoyl-CoA (R04030, EC 6.2.1.26). Catalysed by o-succinylbenzoate---CoA ligase: menE (KYT97_10170).
6. 2-Succinylbenzoyl-CoA <=> 1,4-Dihydroxy-2-naphthoyl-CoA. 2-Succinylbenzoyl-CoA <=> 1,4-Dihydroxy-2-naphthoyl-CoA + H2O (R07263, EC 4.1.3.36). Catalysed by naphthoate synthase: KYT97_10115.
7. 1,4-Dihydroxy-2-naphthoyl-CoA => 1,4-Dihydroxy-2-naphthoate. 1,4-Dihydroxy-2-naphthoyl-CoA + H2O <=> 1,4-Dihydroxy-2-naphthoate + CoA (R07262, EC 3.1.2.28). Catalysed by 1,4-dihydroxy-2-naphthoyl-CoA hydrolase: KYT97_03815.
8. 1,4-Dihydroxy-2-naphthoate + all-trans-Polyprenyl diphosphate => Demethylmenaquinol. all-trans-Polyprenyl diphosphate + 1,4-Dihydroxy-2-naphthoate <=> Demethylmenaquinol + Diphosphate + CO2 (R10757, EC 2.5.1.74). Catalysed by 1,4-dihydroxy-2-naphthoate polyprenyltransferase: KYT97_10210.
9. Demethylmenaquinol => Menaquinol. Demethylmenaquinol + S-Adenosyl-L-methionine <=> Menaquinol + S-Adenosyl-L-homocysteine (R09736, EC 2.1.1.163). Catalysed by demethylmenaquinone methyltransferase / 2-methoxy-6-polyprenyl-1,4-benzoquinol methylase: KYT97_10070.

Further reactions
  2-Methoxy-6-all-trans-polyprenyl-1,4-benzoquinol => 5-Methoxy-2-methyl-3-(all-trans-polyprenyl)benzene-1,4-diol. S-Adenosyl-L-methionine + 2-Methoxy-6-all-trans-polyprenyl-1,4-benzoquinol <=> S-Adenosyl-L-homocysteine + 5-Methoxy-2-methyl-3-(all-trans-polyprenyl)benzene-1,4-diol (R09737, EC 2.1.1.201). Catalysed by demethylmenaquinone methyltransferase / 2-methoxy-6-polyprenyl-1,4-benzoquinol methylase: KYT97_10070.
  Phylloquinone => Phylloquinol. Phylloquinone + NADH + H+ <=> Phylloquinol + NAD+ (R03816, EC 1.6.5.2). Catalysed by NAD(P)H dehydrogenase (quinone): KYT97_10875, KYT97_29425.
  Menaquinone => Menaquinol. Menaquinone + H+ + NADH <=> Menaquinol + NAD+ (R02964, EC 1.6.5.2). Catalysed by NAD(P)H dehydrogenase (quinone): KYT97_10875, KYT97_29425.
  3-(4-Hydroxyphenyl)pyruvate => Homogentisate. 3-(4-Hydroxyphenyl)pyruvate + Oxygen <=> Homogentisate + CO2 (R02521, EC 1.13.11.27). Catalysed by 4-hydroxyphenylpyruvate dioxygenase: hppD (KYT97_14750).
  2-Polyprenyl-6-methoxy-1,4-benzoquinone + S-Adenosyl-L-methionine <=> 2-Polyprenyl-3-methyl-6-methoxy-1,4-benzoquinone + S-Adenosyl-L-homocysteine (R08774). Catalysed by demethylmenaquinone methyltransferase / 2-methoxy-6-polyprenyl-1,4-benzoquinol methylase: KYT97_10070.
